Organism: Ilumatobacter coccineus YM16-304, genome GCF_000348785.1 (Actinomycetota); 3 of 12 orthologous groups of one pathway present.

- RlmK, 23S rRNA G2069 N7-methylase RlmK or C1962 C5-methylase RlmI (COG1092; EC 2.1.1.264): YM304_RS11010 (WP_015441760.1, 421 aa)
- RlmN, 23S rRNA A2503 and tRNA A37 adenine C2-methylase RlmN (COG0820; EC 2.1.1.192): YM304_RS11305 (WP_015441818.1, 347 aa)
- RluA, 23S rRNA- or tRNA-specific pseudouridine synthase RluA (COG0564; EC 5.4.99.28;EC 5.4.99.29): YM304_RS09790 (WP_015441519.1, 308 aa)
Not found in this genome: RlmE (COG0293), RlmF (COG3129), RlmH (COG1576), RlmJ (COG2961), RlmL (COG0116), RlmM (COG2933), RlhA (COG0826), MrnC (COG1939), YhaM (COG3481)

Pathway or system: 23S rRNA modification.
